Organism: Triticum turgidum
Source: MapMan bin assignment (PLAZA 5.0)

Enoyl-CoA hydratase (2):
TRITD3Av1G188420, TRITD3Bv1G171600

3-ketoacyl-CoA thiolase (4):
TRITD6Av1G220070 TRITD6Bv1G220570 TRITD1Av1G088550 TRITD1Bv1G090450

Acetyl-CoA carboxylase (6):
TRITD2Av1G015420, TRITD3Bv1G260100, TRITD1Bv1G215430, TRITD3Av1G265870, Acc-1, TRITD4Av1G223840

MapMan bin: Secondary metabolism > phenolics > flavonoid biosynthesis > polyketide/acetate pathway
Identifier: 9.2.2.1
Parent bin: Secondary metabolism > phenolics > flavonoid biosynthesis
Child terms with annotated genes: Secondary metabolism > phenolics > flavonoid biosynthesis > polyketide/acetate pathway > enoyl-CoA hydratase (ECH) (2); Secondary metabolism > phenolics > flavonoid biosynthesis > polyketide/acetate pathway > 3-ketoacyl-CoA thiolase (KAT) (4); Secondary metabolism > phenolics > flavonoid biosynthesis > polyketide/acetate pathway > acetyl-CoA carboxylase (ACC) (6)
